MapMan bin: Chromatin organisation > post-translational histone modification > histone arginine methylation > TDRD3-TOP3B methyl-arginine reader complex > reader component TDRD3
Species: Digitaria exilis
Database: MapMan bin assignment (PLAZA 5.0)
Identifier: 12.3.4.3.1
Parent bin: Chromatin organisation > post-translational histone modification > histone arginine methylation > TDRD3-TOP3B methyl-arginine reader complex

Genes assigned to this bin (2):
- Dexi5B01G0004640
- Dexi5A01G0004510
